One subsystem of 9627 (GEMsforTrophicLevels), a genome-scale metabolic model of Vulpes vulpes: 23 reactions and 38 genes.

reaction | equation | compartment | EC | gene rule | PMID
HMR_0454 | ATP + glyceraldehyde -> ADP + GAP + H+ | cytosol | 2.7.1.28 | - | 12125098
HMR_4315 | D-glucitol + NAD+ <-> fructose + H+ + NADH | cytosol | 1.1.1.14 | SORD or ENSVVUG00000021632 | -
HMR_4310 | ATP + fructose -> ADP + fructose-1-phosphate + H+ | cytosol | 2.7.1.3 | KHK | 2996495, 7833921
HMR_4318 | ATP + fructose -> ADP + fructose-3-phosphate + H+ | cytosol | 2.7.1.- | FN3KRP or FN3K or FAM20B or FGGY | -
HMR_4319 | ATP + fructose -> ADP + fructose-6-phosphate + H+ | cytosol | 2.7.1.1 | HK3 or HK2 or HKDC1 or HK1 | 16906315, 7061426, 7150652, 8717435
HMR_4297 | ATP + fructose-6-phosphate -> ADP + fructose-2,6-bisphosphate + H+ | cytosol | 2.7.1.105 | PFKFB2 or PFKFB1 or PFKFB3 or PFKFB4 | 7506254, 7688733
HMR_4706 | fructose-2,6-bisphosphate + H2O -> fructose-6-phosphate + Pi | cytosol | 3.1.3.46, 3.1.3.11 | PFKFB2 or DLX4 or PFKFB1 or PFKFB3 or TIGAR or PFKFB4 | 11245921, 12379646, 15170386, 15581487, 16316985, 2837207
HMR_4383 | fructose-6-phosphate <-> mannose-6-phosphate | cytosol | 5.3.1.8 | MPI | 10571009, 12231825, 15033941, 2085314, 7702210, 8381960
HMR_4385 | mannose-6-phosphate -> mannose-1-phosphate | cytosol | 5.4.2.8 | PMM1 or POLR3H or PMM2 | 10593562, 12889654, 15361947
HMR_4320 | ATP + mannose-1-phosphate -> ADP + D-mannose-1,6-bisphosphate + H+ | cytosol | 2.7.1.- | FN3KRP or FN3K or FAM20B or FGGY | 10085245
HMR_4386 | GDP + H+ + mannose-1-phosphate -> GDP-mannose + Pi | cytosol | 2.7.7.22, 2.7.7.13 | GMPPA or GMPPB or RNF123 or AMIGO3 | 13876695
HMR_4399 | GDP-mannose -> GDP-4-dehydro-6-deoxy-D-mannose + H2O | cytosol | 4.2.1.47 | GMDS | 9893952
HMR_4400 | GDP-4-dehydro-6-deoxy-D-mannose + H+ + NADH -> GDP-L-fucose + NAD+ | cytosol | 1.1.1.271 | GFUS | 10410995, 2428310, 9603974
HMR_4401 | GDP-L-fucose + PPi <-> GTP + H+ + L-fucose-1-phosphate | cytosol | 2.7.7.30 | TNNI3K or FPGT | 5646162, 6251080
HMR_4402 | 6-deoxy-L-galactose + ATP <-> ADP + H+ + L-fucose-1-phosphate | cytosol | 2.7.1.52 | FCSK | 12056818, 12413479
HMR_8768 | GDP-4-dehydro-6-deoxy-D-mannose + H+ + NADPH -> GDP-L-fucose + NADP+ | cytosol | 1.1.1.271 | GFUS | -
HMR_4387 | GTP + H+ + mannose-1-phosphate -> GDP-mannose + PPi | cytosol | 2.7.7.13 | GMPPA or GMPPB or AMIGO3 | 10025667, 8549746, 9451026
HMR_4316 | D-glucitol + NADP+ <-> glucose + H+ + NADPH | cytosol | 1.1.1.21 | ENSVVUG00000013064 | -
Aldehyde Reductase | D-glucitol + NAD+ <-> glucose + H+ + NADH | cytosol | 1.1.1.21 | - | 9537432
HMR_4317 | ATP + D-glucitol -> ADP + H+ + sorbitol-3-phosphate | cytosol | 2.7.1.- | FN3KRP or FN3K or FAM20B or FGGY | 2211634
HMR_4356 | DHAP + glyceraldehyde -> fructose-1-phosphate | cytosol | 4.1.2.13 | ENSVVUG00000005547 or ENSVVUG00000006551 or ALDOC or ALDOB or LOC112927592 or ALDOA or ENSVVUG00000028260 | 5114731, 5655259, 6054986
HMR_4403 | 6-deoxy-L-galactose -> L-fuculose | cytosol | 5.3.1.25 | - | 457669, 5050937
HMR_4490 | ATP + mannose -> ADP + H+ + mannose-6-phosphate | cytosol | 2.7.1.1 | HK3 or HK2 or HKDC1 or HK1 | 16906315, 7061426, 7150652, 8717435

Subsystem: Fructose and mannose metabolism